Auxin transport

Organism: Marchantia polymorpha
Source: Plant Reactome R-MPO-8868860; GO: auxin transport (GO:0060918)

Inferred computationally, by protein orthology, from the curated rice pathway; names of forms and residue numbers follow that pathway's proteins.

Parent pathway: Hormone signaling, transport, and metabolism
Child pathways:
- Polar auxin transport
- Intracellular auxin transport

Genes (sub-pathways included) (4): Mp3g21660, Mp5g12650, Mp5g19620, Mp7g14400